Organism: Crucibulum laeve. Proteins placed by automatic annotation (unreviewed entries).

Sub-pathway: allantoate from (S)-allantoin
Step 1 of 1: allantoinase (EC 3.5.2.5). Genes: BDQ12DRAFT_593525 (A0A5C3MH27)
  (S)-allantoin + H2O = allantoate + H(+) [RHEA:17029]

Pathway: (S)-allantoin degradation (nitrogen metabolism) in Crucibulum laeve.
